Organism: Ipomoea nil. Proteins placed by automatic annotation (unreviewed entries).

Member: cytochrome-c oxidase (EC 7.1.1.9). Genes: cox1 (A0A1B4ZAZ3)
  4 Fe(II)-[cytochrome c] + O2 + 8 H(+)(in) = 4 Fe(III)-[cytochrome c] + 2 H2O + 4 H(+)(out) [RHEA:11436]

Pathway: oxidative phosphorylation (energy metabolism) in Ipomoea nil.
